beta-Alanine metabolism - Actinosynnema pretiosum
KEGG pathway apre00410
Organism: Actinosynnema pretiosum (Prokaryotes > Bacteria > Actinomycetota > Actinosynnema)
The steps and any description are KEGG's general ones. This genome's genes are matched to them by orthology.
Class: Metabolism > Metabolism of other amino acids

Reactions
* Propenoyl-CoA <=> 3-Hydroxypropionyl-CoA. 3-Hydroxypropionyl-CoA <=> Propenoyl-CoA + H2O (R03045, EC 4.2.1.17). Catalysed by enoyl-CoA hydratase: CNX65_32840, CNX65_29855; 3-hydroxyacyl-CoA dehydrogenase / enoyl-CoA hydratase / 3-hydroxybutyryl-CoA epimerase: CNX65_21880, CNX65_27770.
* 3-Oxopropanoate => Acetyl-CoA. 3-Oxopropanoate + CoA + NAD+ <=> Acetyl-CoA + CO2 + NADH + H+ (R00705, EC 1.2.1.18, 1.2.1.27). Catalysed by malonate-semialdehyde dehydrogenase (acetylating) / methylmalonate-semialdehyde dehydrogenase: mmsA (CNX65_10730).
* 3-Oxopropanoate => Acetyl-CoA. 3-Oxopropanoate + CoA + NADP+ <=> Acetyl-CoA + CO2 + NADPH + H+ (R00706, EC 1.2.1.18). Catalysed by malonate-semialdehyde dehydrogenase (acetylating) / methylmalonate-semialdehyde dehydrogenase: mmsA.
* beta-Alanine <=> 3-Oxopropanoate. beta-Alanine + 2-Oxoglutarate <=> 3-Oxopropanoate + L-Glutamate (R00908, EC 2.6.1.19). Catalysed by 4-aminobutyrate aminotransferase: CNX65_10725, CNX65_15630.
* beta-Alanine => Pantothenate. ATP + (R)-Pantoate + beta-Alanine <=> AMP + Diphosphate + Pantothenate (R02473, EC 6.3.2.1). Catalysed by pantoate--beta-alanine ligase: CNX65_01670.
* L-Aspartate => beta-Alanine. L-Aspartate <=> beta-Alanine + CO2 (R00489, EC 4.1.1.11). Catalysed by aspartate 1-decarboxylase: CNX65_01675.
* 5,6-Dihydrouracil <=> 3-Ureidopropionate. 5,6-Dihydrouracil + H2O <=> 3-Ureidopropionate (R02269, EC 3.5.2.2). Catalysed by dihydropyrimidinase: hydA (CNX65_10700).
* 3-Ureidopropionate <=> beta-Alanine. 3-Ureidopropionate + H2O <=> beta-Alanine + CO2 + Ammonia (R00905, EC 3.5.1.6). Catalysed by beta-ureidopropionase: CNX65_10705; beta-ureidopropionase / N-carbamoyl-L-amino-acid hydrolase: CNX65_30845.
